Ubiquinone biosynthesis in Bursaphelenchus okinawaensis

Class: Cofactor biosynthesis. Proteins placed by automatic annotation (unreviewed entries).

Member: 2-methoxy-6-polyprenyl-1,4-benzoquinol methylase (EC 2.1.1.201). Genes: BOKJ2_LOCUS6788 (A0A811KNF6)
  a 2-methoxy-6-(all-trans-polyprenyl)benzene-1,4-diol + S-adenosyl-L-methionine = a 5-methoxy-2-methyl-3-(all-trans-polyprenyl)benzene-1,4-diol + S-adenosyl-L-homocysteine + H(+) [RHEA:28286]
Member: 3-demethylubiquinol 3-O-methyltransferase (EC 2.1.1.64); polyprenyldihydroxybenzoate methyltransferase (EC 2.1.1.114). Genes: BOKJ2_LOCUS9240 (A0A811L0D8)
  a 3-demethylubiquinol + S-adenosyl-L-methionine = a ubiquinol + S-adenosyl-L-homocysteine + H(+) [RHEA:44380]
  a 3-demethylubiquinone + S-adenosyl-L-methionine = a ubiquinone + S-adenosyl-L-homocysteine [RHEA:81215]
  a 3,4-dihydroxy-5-(all-trans-polyprenyl)benzoate + S-adenosyl-L-methionine = a 4-hydroxy-3-methoxy-5-(all-trans-polyprenyl)benzoate + S-adenosyl-L-homocysteine + H(+) [RHEA:44452]
Member: 4-hydroxybenzoate polyprenyltransferase (EC 2.5.1.39). Genes: BOKJ2_LOCUS5727 (A0A811KHB5)
  an all-trans-polyprenyl diphosphate + 4-hydroxybenzoate = a 4-hydroxy-3-(all-trans-polyprenyl)benzoate + diphosphate [RHEA:44504]
  all-trans-decaprenyl diphosphate + 4-hydroxybenzoate = 4-hydroxy-3-(all-trans-decaprenyl)benzoate + diphosphate [RHEA:44564]
  all-trans-nonaprenyl diphosphate + 4-hydroxybenzoate = 4-hydroxy-3-(all-trans-nonaprenyl)benzoate + diphosphate [RHEA:17709]
Member: 3-demethoxyubiquinol 3-hydroxylase (EC 1.14.99.60). Genes: BOKJ2_LOCUS3113 (A0A811K5C0)
  a 5-methoxy-2-methyl-3-(all-trans-polyprenyl)benzene-1,4-diol + AH2 + O2 = a 3-demethylubiquinol + A + H2O [RHEA:50908]
Member: 2-methoxy-6-polyprenylphenol 4-hydroxylase (EC 1.14.15.46); 4-hydroxy-3-polyprenylbenzoate 5-hydroxylase (EC 1.14.15.45). Genes: BOKJ2_LOCUS10849 (A0A811L8X2)
  a 2-methoxy-6-(all-trans-polyprenyl)phenol + 2 reduced [2Fe-2S]-[ferredoxin] + O2 + 2 H(+) = a 2-methoxy-6-(all-trans-polyprenyl)benzene-1,4-diol + 2 oxidized [2Fe-2S]-[ferredoxin] + H2O [RHEA:81183]
  a 4-hydroxy-3-(all-trans-polyprenyl)benzoate + 2 reduced [2Fe-2S]-[ferredoxin] + O2 + 2 H(+) = a 3,4-dihydroxy-5-(all-trans-polyprenyl)benzoate + 2 oxidized [2Fe-2S]-[ferredoxin] + H2O [RHEA:81195]
